Glycine biosynthesis in Methanosarcina horonobensis HB-1 = JCM 15518

Class: Amino-acid biosynthesis. Proteins placed by automatic annotation (unreviewed entries).

Sub-pathway: glycine from L-serine
Step 1 of 1: glycine hydroxymethyltransferase (EC 2.1.2.1). Genes: glyA (MSHOH_3065, A0A0E3SI16)
  (6R)-5,10-methylene-5,6,7,8-tetrahydrofolate + glycine + H2O = (6S)-5,6,7,8-tetrahydrofolate + L-serine [RHEA:15481]
